Pathway: Biosynthesis of various plant secondary metabolites - Dictyoglomus turgidum
KEGG pathway dtu00999
Organism: Dictyoglomus turgidum (Prokaryotes > Bacteria > Dictyoglomota > Dictyoglomus)
The steps and any description are KEGG's general ones. This genome's genes are matched to them by orthology.
Only part of this genome's gene assignments is listed here.
Class: Metabolism > Biosynthesis of other secondary metabolites

## Reactions
- L-Methionine => S-Adenosyl-L-methionine. Orthophosphate + Diphosphate + S-Adenosyl-L-methionine <=> ATP + L-Methionine + H2O (R00177, EC 2.5.1.6). Catalysed by S-adenosylmethionine synthetase: Dtur_0921.
- cis-beta-D-Glucosyl-2-hydroxycinnamate => cis-2-Hydroxycinnamate. cis-beta-D-Glucosyl-2-hydroxycinnamate + H2O <=> cis-2-Hydroxycinnamate + D-Glucose (R04998, EC 3.2.1.21). Catalysed by beta-glucosidase: Dtur_0289, Dtur_1723; beta-glucosidase: Dtur_0462, Dtur_1799.
